Activation of Na-permeable kainate receptors

Organism: Gallus gallus
Source: Reactome R-GGA-451307; GO: chemical synaptic transmission (GO:0007268)

Inferred computationally, by protein orthology, from the curated human pathway; names of forms and residue numbers follow that pathway's proteins.

Part of: Ionotropic activity of kainate receptors

PMID: 16847640

Steps (the source gives no order; links and order are inferred where one step's product is used by another):

Step 1: Edited Kainate Receptor binds glutamate
Inputs: L-Glu [extracellular region] + Edited Kainate receptors [plasma membrane]
Outputs: Edited Kainate Receptor-glutamate complex [plasma membrane]
Where:
  L-Glu = L-glutamate(1-)
  Edited Kainate receptors = complex of Edited GRIK2 homomer, Edited GRIK1 and GRIK2 heteroteramer, Edited GRIK1 homomer
  Edited GRIK2 homomer = complex of 2 Cl-, 4 Edited GRIK2 (GluR6)
  Edited GRIK2 (GluR6): with L-glutamine 621 mutated, 3-(S-L-cysteinyl)-L-tyrosine at 571, L-isoleucine 567 mutated
  Edited GRIK1 and GRIK2 heteroteramer = complex of 2 Cl-, 2 Edited GRIK 1 (GluR5) (GRIK1), 2 Edited GRIK2 (GluR6)
  Edited GRIK 1 (GluR5) (GRIK1): with L-glutamine 636 mutated
  Edited GRIK1 homomer = complex of 2 Cl-, 4 Edited GRIK 1 (GluR5) (GRIK1)
  Edited Kainate Receptor-glutamate complex = complex of L-Glu, Edited Kainate receptors
PMID: 19342380
Next: step 2

Step 2: Activation of Edited Kainate receptors
Inputs: Na+ [extracellular region]
Outputs: Na+ [cytosol]
Catalysed by: Edited Kainate Receptor-glutamate complex [plasma membrane], ligand-gated monoatomic ion channel activity
PMID: 16221857

Members (2): GRIK1, GRIK2